Organism: Oryza sativa Kitaake
Source: MapMan bin assignment (PLAZA 5.0)

Receptor protein (1):
OsKitaake05g158200

Transducer (4):
OsKitaake01g259800, OsKitaake03g308700, OsKitaake05g272800, OsKitaake11g142500

Substrate adaptor of SCF ubiquitin ligase (2):
OsKitaake03g074300, OsKitaake02g221300

MapMan bin: Phytohormone action > gibberellin > perception and signal transduction
Identifier: 11.6.2
Parent bin: Phytohormone action > gibberellin
Child terms with annotated genes: Phytohormone action > gibberellin > perception and signal transduction > receptor protein (GID1) (1); Phytohormone action > gibberellin > perception and signal transduction > signal transducer (DELLA) (4); Phytohormone action > gibberellin > perception and signal transduction > substrate adaptor of SCF ubiquitin ligase (SLY) (2)
